Polypeptide chain elongation in Candidatus Defluviicoccus seviourii

Class: Protein biosynthesis. Proteins placed by automatic annotation (unreviewed entries).

Other members. Genes: efp (DF3PA_340012, A0A564WG10)
